Organism: Lampropedia cohaerens. Proteins placed by automatic annotation (unreviewed entries).

Member: thymidylate synthase (EC 2.1.1.45). Genes: thyA (AAV94_07545, A0A0U1PZT3)
  dUMP + (6R)-5,10-methylene-5,6,7,8-tetrahydrofolate = 7,8-dihydrofolate + dTMP [RHEA:12104]

Pathway: dTTP biosynthesis (pyrimidine metabolism) in Lampropedia cohaerens.
